Pathway: Tyrosine metabolism - Corynebacterium atrinae
KEGG pathway catr00350
Organism: Corynebacterium atrinae (Prokaryotes > Bacteria > Actinomycetota > Corynebacterium)
Projected from a reference pathway through KEGG orthologs, so not all of it need apply to this organism.
Class: Metabolism > Amino acid metabolism

Reactions:
- L-Tyrosine <=> 3-(4-Hydroxyphenyl)pyruvate. L-Tyrosine + 2-Oxoglutarate <=> 3-(4-Hydroxyphenyl)pyruvate + L-Glutamate (R00734, EC 2.6.1.9). Catalysed by histidinol-phosphate aminotransferase: pat (CATRI_00835), hisC (CATRI_08490).
- 2-Hydroxy-5-carboxymethylmuconate semialdehyde <=> 5-Carboxymethyl-2-hydroxymuconate. 2-Hydroxy-5-carboxymethylmuconate semialdehyde + NAD+ + H2O <=> 5-Carboxymethyl-2-hydroxymuconate + NADH + H+ (R04418, EC 1.2.1.60). Catalysed by 5-carboxymethyl-2-hydroxymuconic-semialdehyde dehydrogenase: puuC (CATRI_00885).
- 3-Fumarylpyruvate => Pyruvate + Fumarate. 3-Fumarylpyruvate + H2O <=> Fumarate + Pyruvate (R01085, EC 3.7.1.5). Catalysed by acylpyruvate hydrolase: CATRI_03955.
- 4-Hydroxyphenylacetate => 3,4-Dihydroxyphenylacetate. 4-Hydroxyphenylacetate + Oxygen + NADH + H+ <=> 3,4-Dihydroxyphenylacetate + NAD+ + H2O (R02698, EC 1.14.14.9). Catalysed by 4-hydroxyphenylacetate 3-monooxygenase: nphA2 (CATRI_09575).
- 2-Hydroxyhepta-2,4-dienedioate => 2,4-Dihydroxyhept-2-enedioate. 2-Hydroxyhepta-2,4-dienedioate + H2O <=> 2,4-Dihydroxyhept-2-enedioate (R06897, EC 4.2.1.-). Catalysed by 2-oxo-hept-3-ene-1,7-dioate hydratase: mhpD (CATRI_00895).
- 2,4-Dihydroxyhept-2-enedioate => Succinate semialdehyde. Succinate semialdehyde + Pyruvate <=> 2,4-Dihydroxyhept-2-enedioate (R01647, EC 4.1.2.52). Catalysed by 4-hydroxy-2-oxoheptanedioate aldolase: hpcH (CATRI_00900).
- Succinate semialdehyde => Succinate. Succinate semialdehyde + NAD+ + H2O <=> Succinate + NADH + H+ (R00713, EC 1.2.1.16). Catalysed by succinate-semialdehyde dehydrogenase / glutarate-semialdehyde dehydrogenase: gabD1 (CATRI_00395), gabD2 (CATRI_03005), gabD3 (CATRI_03790), davD (CATRI_03805).
- Succinate semialdehyde => Succinate. Succinate semialdehyde + NADP+ + H2O <=> Succinate + NADPH + H+ (R00714, EC 1.2.1.16, 1.2.1.79). Catalysed by succinate-semialdehyde dehydrogenase / glutarate-semialdehyde dehydrogenase: gabD1, gabD2, gabD3, davD.
- 2-Oxohept-3-enedioate => 2,4-Dihydroxyhept-2-enedioate. 2-Oxohept-3-enedioate + H2O <=> 2,4-Dihydroxyhept-2-enedioate (R04132, EC 4.2.1.-). Catalysed by 2-oxo-hept-3-ene-1,7-dioate hydratase: mhpD.
- 3-Hydroxyphenylacetate => 3,4-Dihydroxyphenylacetate. 3-Hydroxyphenylacetate + Oxygen + NADH + H+ <=> 3,4-Dihydroxyphenylacetate + NAD+ + H2O (R03299, EC 1.14.14.9). Catalysed by 4-hydroxyphenylacetate 3-monooxygenase: nphA2.
- 3,4-Dihydroxyphenylethyleneglycol <=> 3,4-Dihydroxymandelaldehyde. 3,4-Dihydroxyphenylethyleneglycol + NAD+ <=> 3,4-Dihydroxymandelaldehyde + NADH + H+ (R04880, EC 1.1.1.1). Catalysed by alcohol dehydrogenase, propanol-preferring: adh (CATRI_11960).
